MapMan bin: Coenzyme metabolism > tetrapyrrol biosynthesis > uroporphyrinogen III formation > porphobilinogen deaminase
Species: Olea europaea
Database: MapMan bin assignment (PLAZA 5.0)
Identifier: 7.12.2.2
Parent bin: Coenzyme metabolism > tetrapyrrol biosynthesis > uroporphyrinogen III formation

Genes assigned to this bin (2):
- Oeu001944.1
- Oeu052004.1
